Selenocysteinyl-tRNA(Sec) biosynthesis in Pseudomonas wadenswilerensis

Class: Aminoacyl-tRNA biosynthesis. Proteins placed by automatic annotation (unreviewed entries).

Sub-pathway: L-seryl-tRNA(Sec) from L-serine and tRNA(Sec)
Step 1 of 1: serine--tRNA ligase (EC 6.1.1.11). Genes: serS (CCOS864_03595, A0A380T3G4)
  tRNA(Ser) + L-serine + ATP = L-seryl-tRNA(Ser) + AMP + diphosphate + H(+) [RHEA:12292]
  tRNA(Sec) + L-serine + ATP = L-seryl-tRNA(Sec) + AMP + diphosphate + H(+) [RHEA:42580]

Sub-pathway: selenocysteinyl-tRNA(Sec) from L-seryl-tRNA(Sec) (bacterial route)
Step 1 of 1: L-seryl-tRNA(Sec) selenium transferase (EC 2.9.1.1). Genes: selA (CCOS864_00708, A0A380SUN2)
  L-seryl-tRNA(Sec) + selenophosphate + H(+) = L-selenocysteinyl-tRNA(Sec) + phosphate [RHEA:22728]
